Organism: Bos taurus

Ligands in cell-cell communication lists:
1. ICOSLG: listed by ConnectomeDB2025; inferred from the human pair; PMID 10617205

Receptor: ICOS
Protein name: Inducible T-cell costimulator